Regulon: SapurV1A.0510s0180 targets
Species: Salix purpurea
Database: PlantRegMap
Method: promoter motif matches that lie in conserved elements or pass the FunTFBS conservation filter

Targets with a functional binding site (FunTFBS) (57):
SapurV1A.1313s0050, SapurV1A.0685s0240, SapurV1A.0008s0140, SapurV1A.1475s0030, SapurV1A.0787s0030, SapurV1A.0239s0030, SapurV1A.0040s0570, SapurV1A.0363s0160, SapurV1A.0056s0740, SapurV1A.0498s0080, SapurV1A.0090s0120, SapurV1A.0119s0360, SapurV1A.0327s0120, SapurV1A.0739s0060, SapurV1A.0248s0220, SapurV1A.0348s0140, SapurV1A.0173s0260, SapurV1A.1253s0050, SapurV1A.0128s0010, SapurV1A.0348s0350, SapurV1A.0365s0210, SapurV1A.2413s0010, SapurV1A.0035s0780, SapurV1A.0080s0040, SapurV1A.0227s0020,
SapurV1A.0735s0010, SapurV1A.0733s0020, SapurV1A.0458s0040, SapurV1A.0236s0220, SapurV1A.0872s0030, SapurV1A.0250s0230, SapurV1A.0119s0050, SapurV1A.1386s0050, SapurV1A.0365s0220, SapurV1A.0342s0220, SapurV1A.0055s0390, SapurV1A.1233s0010, SapurV1A.0069s0220, SapurV1A.0180s0340, SapurV1A.0192s0230, SapurV1A.3510s0010, SapurV1A.0685s0200, SapurV1A.0578s0070, SapurV1A.0252s0040, SapurV1A.0278s0150, SapurV1A.0249s0170, SapurV1A.0328s0070, SapurV1A.0629s0180, SapurV1A.1886s0030, SapurV1A.1186s0050,
SapurV1A.0659s0120, SapurV1A.0406s0110, SapurV1A.0698s0090, SapurV1A.1729s0070, SapurV1A.0084s0320, SapurV1A.1353s0020, SapurV1A.0268s0330

Targets with a motif in a conserved element (128):
SapurV1A.0001s0540, SapurV1A.0001s2370, SapurV1A.0005s0980, SapurV1A.0009s1350, SapurV1A.0013s0520, SapurV1A.0013s1010, SapurV1A.0014s1280, SapurV1A.0015s0230, SapurV1A.0022s0560, SapurV1A.0029s0260, SapurV1A.0032s0310, SapurV1A.0034s0240, SapurV1A.0038s0180, SapurV1A.0053s0170, SapurV1A.0054s0590, SapurV1A.0057s0270, SapurV1A.0062s0400, SapurV1A.0065s0480, SapurV1A.0068s0620, SapurV1A.0077s0270, SapurV1A.0092s0430, SapurV1A.0099s0050, SapurV1A.0101s0410, SapurV1A.0105s0130, SapurV1A.0110s0270,
SapurV1A.0119s0410, SapurV1A.0123s0040, SapurV1A.0132s0230, SapurV1A.0134s0200, SapurV1A.0134s0320, SapurV1A.0134s0350, SapurV1A.0138s0040, SapurV1A.0139s0490, SapurV1A.0152s0130, SapurV1A.0152s0420, SapurV1A.0155s0110, SapurV1A.0160s0100, SapurV1A.0164s0190, SapurV1A.0167s0010, SapurV1A.0194s0210, SapurV1A.0196s0150, SapurV1A.0198s0390, SapurV1A.0209s0270, SapurV1A.0209s0280, SapurV1A.0215s0370, SapurV1A.0219s0300, SapurV1A.0222s0120, SapurV1A.0263s0370, SapurV1A.0276s0080, SapurV1A.0326s0080,
SapurV1A.0330s0020, SapurV1A.0330s0220, SapurV1A.0332s0230, SapurV1A.0340s0180, SapurV1A.0343s0070, SapurV1A.0369s0110, SapurV1A.0391s0180, SapurV1A.0400s0230, SapurV1A.0418s0170, SapurV1A.0420s0120, SapurV1A.0426s0070, SapurV1A.0430s0220, SapurV1A.0444s0240, SapurV1A.0449s0130, SapurV1A.0464s0220, SapurV1A.0472s0060, SapurV1A.0499s0050, SapurV1A.0507s0120, SapurV1A.0517s0090, SapurV1A.0533s0220, SapurV1A.0533s0340, SapurV1A.0533s0350, SapurV1A.0558s0100, SapurV1A.0581s0140, SapurV1A.0588s0010,
SapurV1A.0594s0060, SapurV1A.0594s0110, SapurV1A.0614s0130, SapurV1A.0625s0120, SapurV1A.0651s0130, SapurV1A.0668s0150, SapurV1A.0703s0190, SapurV1A.0722s0110, SapurV1A.0746s0040, SapurV1A.0756s0050, SapurV1A.0761s0060, SapurV1A.0771s0040, SapurV1A.0805s0040, SapurV1A.0806s0210, SapurV1A.0815s0040, SapurV1A.0828s0080, SapurV1A.0862s0180, SapurV1A.0869s0140, SapurV1A.0955s0060, SapurV1A.0962s0100, SapurV1A.0962s0140, SapurV1A.1010s0020, SapurV1A.1023s0100, SapurV1A.1056s0010, SapurV1A.1058s0030,
SapurV1A.1068s0100, SapurV1A.1083s0140, SapurV1A.1150s0180, SapurV1A.1171s0030, SapurV1A.1194s0040, SapurV1A.1221s0010, SapurV1A.1221s0020, SapurV1A.1301s0140, SapurV1A.1360s0020, SapurV1A.1360s0030, SapurV1A.1374s0060, SapurV1A.1538s0020, SapurV1A.1640s0120, SapurV1A.1693s0020, SapurV1A.1729s0020, SapurV1A.1790s0020, SapurV1A.1797s0040, SapurV1A.1813s0030, SapurV1A.1853s0050, SapurV1A.1853s0060, SapurV1A.1885s0040, SapurV1A.1935s0030, SapurV1A.2122s0020, SapurV1A.2217s0030, SapurV1A.2370s0010,
SapurV1A.2448s0040, SapurV1A.2851s0020, SapurV1A.2904s0020
